Organism: Elaeis guineensis
Source: MapMan bin assignment (PLAZA 5.0)

Biogenesis factor (5):
p5.00_sc00014_p0036, p5.00_sc00254_p0001, p5.00_sc00013_p0159, p5.00_sc00013_p0158, p5.00_sc01097_p0001

Structural protein (9):
p5.00_sc00008_p0188, p5.00_sc00036_p0216, p5.00_sc00061_p0061, p5.00_sc00001_p0111, p5.00_sc00300_p0007, p5.00_sc00139_p0004, p5.00_sc00002_p0177, p5.00_sc03803_p0002, p5.00_sc00023_p0132

Peroxygenase (6):
p5.00_sc00004_p0360 p5.00_sc00083_p0067 p5.00_sc00339_p0011 p5.00_sc00339_p0009 p5.00_sc00339_p0010 p5.00_sc01495_p0001

Dehydrogenase (5):
p5.00_sc00057_p0004, p5.00_sc00073_p0061, p5.00_sc00263_p0022, p5.00_sc00272_p0002, p5.00_sc04329_p0001

Factor (3):
p5.00_sc00021_p0070, p5.00_sc00009_p0034, p5.00_sc04128_p0001

Factor (1):
p5.00_sc00260_p0002

Factor (2):
p5.00_sc00059_p0095, p5.00_sc00672_p0001

MapMan bin: Lipid metabolism > lipid droplet-associated activities
Identifier: 5.9
Parent bin: Lipid metabolism
Child terms with annotated genes: Lipid metabolism > lipid droplet-associated activities > lipid droplet biogenesis factor (SEIPIN) (5); Lipid metabolism > lipid droplet-associated activities > lipid droplet structural protein (OLEOSIN/OLO) (9); Lipid metabolism > lipid droplet-associated activities > peroxygenase (CALEOSIN/CLO/PXG) (6); Lipid metabolism > lipid droplet-associated activities > dehydrogenase (STEROLEOSIN/SLO/HSD) (5); Lipid metabolism > lipid droplet-associated activities > associated factor (LDAP) (3); Lipid metabolism > lipid droplet-associated activities > associated factor (LDIP) (1); Lipid metabolism > lipid droplet-associated activities > associated factor (OBAP) (2)
